Negative regulation of MAPK pathway

Organism: Rattus norvegicus
Source: Reactome R-RNO-5675221

Inferred computationally, by protein orthology, from the curated human pathway; names of forms and residue numbers follow that pathway's proteins.

Parent pathway: RAF/MAP kinase cascade
Sub-pathways:
- Negative feedback regulation of MAPK pathway

PMID: 21779496, 19219045, 16892053, 23443682, 19158341, 15664191, 17496916

Steps, following the curated links (steps without a link are placed after those that make their inputs):

Reaction 1: PP5 dephosphorylates RAF1 S338
Inputs: p21RAS:GTP:activated RAF1 homo/heterodimer [plasma membrane] + H2O [cytosol]
Outputs: p21RAS:GTP:dephosphorylated RAF1 homo/heterodimer [plasma membrane] + Pi [cytosol]
Catalysed by: PPP5C [cytosol], protein serine/threonine phosphatase activity (EC 3.1.3.16)
Where:
  p21RAS:GTP:activated RAF1 homo/heterodimer = complex of 'activator' RAFs, p-S338,Y341,T491,S494,S621 RAF1 (Raf1), p21 RAS:GTP, YWHAB dimer
  'activator' RAFs = any of p-S446,S729-BRAF (Braf), p-S299,S302,T452,T455,S582 ARAF (Araf), p-S338,Y341,T491,S494,S621 RAF1 (Raf1), p-S446,T599,S602,S729 BRAF (Braf), phospho-Ksr1 {O-phospho-L-serine at 311, O4'-phospho-L-tyrosine at 602}
  p-S446,S729-BRAF (Braf): with O-phospho-L-serine at 446, O-phospho-L-serine at 729
  p-S299,S302,T452,T455,S582 ARAF (Araf): with O-phospho-L-serine at 582, O-phospho-L-serine at 299, O4'-phospho-L-tyrosine at 302, O-phospho-L-threonine at 452, O-phospho-L-threonine at 455
  p-S338,Y341,T491,S494,S621 RAF1 (Raf1): with O-phospho-L-serine at 621, O4'-phospho-L-tyrosine at 341, O-phospho-L-serine at 338, O-phospho-L-threonine at 491, O-phospho-L-serine at 494
  p-S446,T599,S602,S729 BRAF (Braf): with O-phospho-L-serine at 446, O-phospho-L-serine at 729, O-phospho-L-threonine at 599, O-phospho-L-serine at 602
  p21 RAS:GTP = complex of GTP, mature p21 RAS
  mature p21 RAS = any of S-Farn-Me-PalmS KRAS4A (Kras), S-Farn-Me PalmS NRAS (Nras), S-Farn-Me-2xPalmS HRAS (Hras), S-Farn-Me KRAS4B (Kras)
  S-Farn-Me-PalmS KRAS4A (Kras): with S-farnesyl-L-cysteine methyl ester at 186, S-palmitoyl-L-cysteine at 180
  S-Farn-Me PalmS NRAS (Nras): with S-farnesyl-L-cysteine methyl ester at 186, S-palmitoyl-L-cysteine at 181
  S-Farn-Me-2xPalmS HRAS (Hras): with S-farnesyl-L-cysteine methyl ester at 186, S-palmitoyl-L-cysteine at 181, S-palmitoyl-L-cysteine at 184
  S-Farn-Me KRAS4B (Kras): with S-farnesyl-L-cysteine methyl ester at 185
  YWHAB dimer = complex of 2 YWHAB
  p21RAS:GTP:dephosphorylated RAF1 homo/heterodimer = complex of p-Y341,T491,S494,S621 RAF1 (Raf1), 'activator' RAFs, p21 RAS:GTP, YWHAB dimer
  p-Y341,T491,S494,S621 RAF1 (Raf1): with O-phospho-L-serine at 621, O4'-phospho-L-tyrosine at 341, O-phospho-L-threonine at 491, O-phospho-L-serine at 494
PMID: 21779496, 16892053
Followed by: step 2

Reaction 2: PP2A dephosphorylates RAF1
Inputs: p21RAS:GTP:dephosphorylated RAF1 homo/heterodimer [plasma membrane] + H2O [cytosol]
Outputs: p21RAS:GTP:p-S621 RAF1 homo/heterodimer [plasma membrane] + Pi [cytosol]
Catalysed by: PP2A [cytosol], protein serine/threonine phosphatase activity (EC 3.1.3.16)
Positive regulators: phospho-hyperphosphorylated RAF1 (Raf1) [plasma membrane]
Where:
  p21RAS:GTP:p-S621 RAF1 homo/heterodimer = complex of p-S621-RAF1 (Raf1), 'activator' RAFs, p21 RAS:GTP, YWHAB dimer
  p-S621-RAF1 (Raf1): with O-phospho-L-serine at 621
  PP2A = complex of PP2A-subunit A, PP2A regulatory subunit B56, PP2A-catalytic subunit C
  PP2A-subunit A = any of Ppp2r1a, Ppp2r1b
  PP2A regulatory subunit B56 = any of Ppp2r5a, Ppp2r5b, PPP2R5D, PPP2R5C homologue D4A1A5, PPP2R5E
  PP2A-catalytic subunit C = any of PPP2CA, PPP2CB
  phospho-hyperphosphorylated RAF1 (Raf1): with O-phospho-L-serine at 621, O4'-phospho-L-tyrosine at 341, O-phospho-L-serine at 338, O-phospho-L-threonine at 491, O-phospho-L-serine at 494, O-phospho-L-serine at 29, O-phospho-L-serine at 43, O-phospho-L-serine at 259, O-phospho-L-serine at 296, O-phospho-L-serine at 301, O-phospho-L-serine at 642
PMID: 21779496, 15664191

Reaction 3: PTPN3 binds p-T183,Y185 MAPK12
Inputs: p-T183,Y185-MAPK12 (Mapk12) + PTPN3
Outputs: PTPN3:p-T183,Y185-MAPK12
Takes place in: cytosol
Where:
  p-T183,Y185-MAPK12 (Mapk12): with O-phospho-L-threonine at 183, O-phospho-L-threonine at 185
  PTPN3:p-T183,Y185-MAPK12 = complex of p-T183,Y185-MAPK12 (Mapk12), PTPN3
PMID: 20332238, 15851477, 25314968
Followed by: step 5

Reaction 4: MAPK12 phosphorylates PTPN3
Inputs: ATP + PTPN3:p-T183,Y185-MAPK12
Outputs: p-S459 PTPN3:p-T183,Y185-MAPK12 + ADP
Takes place in: cytosol
Catalysed by: PTPN3:p-T183,Y185-MAPK12, protein serine/threonine kinase activity (active unit: MAPK12) (EC 2.7.11.-)
Where:
  p-S459 PTPN3:p-T183,Y185-MAPK12 = complex of p-T183,Y185-MAPK12 (Mapk12), p-S459 PTPN3 (Ptpn3)
  p-S459 PTPN3 (Ptpn3): with O-phospho-L-serine at 459
PMID: 22730326, 20332238, 15851477, 25314968

Reaction 5: PTPN3 dephosphorylates MAPK12
Inputs: PTPN3:p-T183,Y185-MAPK12 + 2 H2O
Outputs: MAPK12 + PTPN3 + 2 Pi
Takes place in: cytosol
Catalysed by: PTPN3:p-T183,Y185-MAPK12, protein tyrosine phosphatase activity (active unit: PTPN3) (EC 3.1.3.48)
PMID: 20332238, 15851477, 25314968

Reaction 6: BRAP binds RAS:GTP
Inputs: p21 RAS:GTP [plasma membrane] + BRAP [cytosol]
Outputs: p21 RAS:GTP:BRAP [plasma membrane]
Where:
  p21 RAS:GTP:BRAP = complex of p21 RAS:GTP, BRAP
PMID: 19091743, 14724641, 18332145, 23105109
Followed by: step 7

Reaction 7: BRAP autoubiquitinates
Inputs: ubiquitin [cytosol] + p21 RAS:GTP:BRAP [plasma membrane]
Outputs: p21 RAS:GTP:ub-BRAP [plasma membrane]
Catalysed by: p21 RAS:GTP:BRAP [plasma membrane], ubiquitin protein ligase activity (active unit: BRAP) (EC 2.3.2.-)
Where:
  ubiquitin = any of Uba52(1-76), Ubc(1-76), UBB(1-76), Rps27a(1-76)
  p21 RAS:GTP:ub-BRAP = complex of p21 RAS:GTP, Brap {ubiquitinylated lysine}
PMID: 19091743, 14724641, 18332145

Reaction 8: PTPN7 binds p-T,Y-MAPK
Inputs: p-ERK dimer + PTPN7
Outputs: PTPN7:p-T,Y-MAPK dimers
Takes place in: cytosol
Where:
  p-ERK dimer = any of p-T202, Y204 MAPK3 dimer, p-T185,Y187 MAPK1 dimer
  p-T202, Y204 MAPK3 dimer = complex of 2 p-T202,Y204-MAPK3 (Mapk3)
  p-T202,Y204-MAPK3 (Mapk3): with O-phospho-L-threonine at 202, O4'-phospho-L-tyrosine at 204
  p-T185,Y187 MAPK1 dimer = complex of 2 p-T185,Y187-MAPK1 (Mapk1)
  p-T185,Y187-MAPK1 (Mapk1): with O-phospho-L-threonine at 185, O4'-phospho-L-tyrosine at 187
  PTPN7:p-T,Y-MAPK dimers = complex of p-ERK dimer, PTPN7
PMID: 10206983, 12583813, 10415025, 10702794
Follows, from another pathway: p-T,Y MAPKs dimerize (in Frs2-mediated activation)
Followed by: step 9

Reaction 9: PTPN7 dephosphorylates ERKs
Inputs: 2 H2O + PTPN7:p-T,Y-MAPK dimers
Outputs: PTPN7:p-T-MAPK dimers + 2 Pi
Takes place in: cytosol
Catalysed by: PTPN7:p-T,Y-MAPK dimers, non-membrane spanning protein tyrosine phosphatase activity (active unit: PTPN7) (EC 3.1.3.48)
Where:
  PTPN7:p-T-MAPK dimers = complex of p-T-ERK dimers, PTPN7
  p-T-ERK dimers = any of p-T185-MAPK1 dimer, p-T203 MAPK3 dimer
  p-T185-MAPK1 dimer = complex of 2 p-T185-MAPK1 (Mapk1)
  p-T185-MAPK1 (Mapk1): with O-phospho-L-threonine at 185
  p-T203 MAPK3 dimer = complex of 2 p-T202-MAPK3 (Mapk3)
  p-T202-MAPK3 (Mapk3): with O-phospho-L-threonine at 202
PMID: 10206983, 10702794

Reaction 10: Cytosolic DUSPs dephosphorylate MAPKs
Inputs: p-T,Y MAPK monomers and dimers + H2O
Outputs: MAPK monomers and dimers + Pi
Takes place in: cytosol
Catalysed by: cytosolic MAPK DUSPs, protein tyrosine/serine/threonine phosphatase activity (EC 3.1.3)
Where:
  p-T,Y MAPK monomers and dimers = any of p-ERK dimer, p-T,Y MAPKs
  p-T,Y MAPKs = any of p-T202,Y204-MAPK3 (Mapk3), p-T185,Y187-MAPK1 (Mapk1)
  MAPK monomers and dimers = any of MAPKs, MAPK1 dimer, MAPK3 dimer
  MAPKs = any of MAPK1, MAPK3
  MAPK1 dimer = complex of 2 MAPK1
  MAPK3 dimer = complex of 2 MAPK3
  cytosolic MAPK DUSPs = any of DUSP6, DUSP7, DUSP9, DUSP16, DUSP10, DUSP8
PMID: 20463170, 22569528, 17208316
Follows, from another pathway: p-T,Y MAPKs dimerize (in Frs2-mediated activation)

Reaction 11: PEBP1 binds activated RAF1
Inputs: p21RAS:GTP:activated RAF1 homo/heterodimer [plasma membrane] + PEBP1 [cytosol]
Outputs: p21 RAS:GTP:activated RAF1 homo/heterodimer:PEBP1 [plasma membrane]
Where:
  p21 RAS:GTP:activated RAF1 homo/heterodimer:PEBP1 = complex of p21RAS:GTP:activated RAF1 homo/heterodimer, PEBP1
PMID: 25597358, 10757792, 18294816, 17097642, 10490027, 19158341

Reaction 12: BRAP binds KSR1:MARK3
Inputs: KSR1:MARK3 + BRAP
Outputs: BRAP:KSR1:MARK3
Takes place in: cytosol
Where:
  KSR1:MARK3 = complex of KSR1, MARK3
  BRAP:KSR1:MARK3 = complex of KSR1:MARK3, BRAP
PMID: 19091743, 14724641, 18332145

Reaction 13: Nuclear DUSPs dephosphorylate MAPKs
Inputs: p-T,Y MAPK monomers and dimers [nucleoplasm] + H2O [cytosol]
Outputs: Pi [nucleoplasm] + MAPK monomers and dimers [nucleoplasm]
Catalysed by: nuclear MAPK DUSPs [nucleoplasm], protein tyrosine/serine/threonine phosphatase activity (EC 3.1.3)
Where:
  nuclear MAPK DUSPs = any of DUSP5, Homologues of DUSP1, Q5M863, DUSP4, DUSP8, DUSP10, DUSP16
  Homologues of DUSP1 = any of DUSP1
PMID: 20463170, 22569528, 17208316
Follows, from another pathway: Phosphorylated MAPKs translocate into the nucleus (in RAF/MAP kinase cascade)

Reaction 14: PAQR3 binds inactive RAFs
Inputs: inactive RAFs [cytosol] + Q6AXP7 [Golgi membrane]
Outputs: PAQR3:inactive RAFs [Golgi membrane]
Where:
  inactive RAFs = any of p-S259,S621-RAF1 (Raf1), p-S214,S582 ARAF (Araf), p-S365,S446,S729 BRAF (Braf)
  p-S259,S621-RAF1 (Raf1): with O-phospho-L-serine at 259, O-phospho-L-serine at 621
  p-S214,S582 ARAF (Araf): with O-phospho-L-serine at 214, O-phospho-L-serine at 582
  p-S365,S446,S729 BRAF (Braf): with O-phospho-L-serine at 365, O-phospho-L-serine at 446, O-phospho-L-serine at 729
  PAQR3:inactive RAFs = complex of inactive RAFs, Q6AXP7
PMID: 17724343, 18515281, 18547165

Participating genes (sub-pathways included) (43): Araf, Braf, Brap, D4A1A5, Dusp1, Dusp10, Dusp16, Dusp4, Dusp5, Dusp6, Dusp7, Dusp8, Dusp9, Hras, Kras, Ksr1, Map2k1, Map2k2, Mapk1, Mapk12, Mapk3, Mark3, Nras, Pebp1, Ppp2ca, Ppp2cb, Ppp2r1a, Ppp2r1b, Ppp2r5a, Ppp2r5b, Ppp2r5d, Ppp2r5e, Ppp5c, Ptpn3, Ptpn7, Q5M863, Q6AXP7, Raf1, Rps27a, Uba52, Ubb, Ubc, Ywhab